UMP biosynthesis via salvage pathway in Aedoeadaptatus coxii

Class: Pyrimidine metabolism. Proteins placed by automatic annotation (unreviewed entries).

Sub-pathway: UMP from uracil
Step 1 of 1: uracil phosphoribosyltransferase (EC 2.4.2.9). Genes: upp (HMPREF1863_00475, A0A134AHV1)
  UMP + diphosphate = 5-phospho-alpha-D-ribose 1-diphosphate + uracil [RHEA:13017]

Sub-pathway: UMP from uridine
Step 1 of 1: uridine/cytidine kinase (EC 2.7.1.48). Genes: udk (HMPREF1863_00984, A0A134AFV8)
  cytidine + ATP = CMP + ADP + H(+) [RHEA:24674]
  uridine + ATP = UMP + ADP + H(+) [RHEA:16825]
